Nitrogen metabolism - Leptospira biflexa serovar Patoc Patoc 1 (Paris)
KEGG pathway lbi00910
Organism: Leptospira biflexa serovar Patoc Patoc 1 (Paris) (Prokaryotes > Bacteria > Spirochaetota > Leptospira)
Derived from the reference map by orthology, which does not show that the pathway is active here.
Class: Metabolism > Energy metabolism

Denitrification, nitrate => nitrogen (module M00529, partly present):
Step 1: Nitrate <=> Nitrite. Reaction R00798. No gene is listed for this step.
Step 2: Nitrite => Nitric oxide. Nitric oxide + H2O + Ferricytochrome c <=> Nitrite + Ferrocytochrome c + H+ (R00783, EC 1.7.2.1). Catalysed by nitrite reductase (NO-forming): aniA (LEPBI_I1063). Alternatively: Nitric oxide + H2O + Oxidized azurin <=> Nitrite + Reduced azurin + H+ (R00785, EC 1.7.2.1). Catalysed by nitrite reductase (NO-forming): aniA.
Step 3: Nitric oxide => Nitrous oxide. 2 Nitric oxide + 2 Ferrocytochrome c + 2 H+ <=> Nitrous oxide + 2 Ferricytochrome c + H2O (R00294, EC 1.7.2.5). Catalysed by nitric oxide reductase subunit C: norC (LEPBI_I2955); nitric oxide reductase subunit B: norB (LEPBI_I2954).
Step 4: Nitrous oxide => Nitrogen. Nitrogen + 2 Ferricytochrome c + H2O <=> Nitrous oxide + 2 Ferrocytochrome c + 2 H+ (R02804, EC 1.7.2.4). Catalysed by nitrous-oxide reductase: LEPBI_I0383.

Assimilatory nitrate reduction, nitrate => ammonia (module M00531, partly present):
Step 1: Nitrate => Nitrite. Nitrite + H2O + 2 Oxidized ferredoxin <=> Nitrate + 2 Reduced ferredoxin (R00791, EC 1.7.7.2). Catalysed by ferredoxin-nitrate reductase: narB (LEPBI_I2764).
Step 2: Nitrite => Ammonia. Ammonia + 3 NAD+ + 2 H2O <=> Nitrite + 3 NADH + 3 H+ (R00787, EC 1.7.1.15). Catalysed by nitrite reductase (NADH) large subunit: nirB (LEPBI_I2766); nitrite reductase (NADH) small subunit: nirD (LEPBI_I2767).

Further reactions:
  Ammonia => L-Glutamine. ATP + L-Glutamate + Ammonia <=> ADP + Orthophosphate + L-Glutamine (R00253, EC 6.3.1.2). Catalysed by glutamine synthetase: glnA (LEPBI_I1418).
  L-Glutamate <=> Ammonia. L-Glutamate + NADP+ + H2O <=> 2-Oxoglutarate + Ammonia + NADPH + H+ (R00248, EC 1.4.1.13). Catalysed by glutamate synthase (NADPH) large chain: gltB (LEPBI_II0067); glutamate synthase (NADPH) small chain: gltD (LEPBI_II0066).
  L-Glutamine => L-Glutamate. 2 L-Glutamate + NADP+ <=> L-Glutamine + 2-Oxoglutarate + NADPH + H+ (R00114, EC 1.4.1.13). Catalysed by glutamate synthase (NADPH) large chain: gltB; glutamate synthase (NADPH) small chain: gltD.
  CO2 => HCO3-. HCO3- + H+ <=> CO2 + H2O (R10092, EC 4.2.1.1). Catalysed by carbonic anhydrase: Putative permease (LEPBI_I1695), LEPBI_II0269.
  2-Nitropropane => Nitrite. Ethylnitronate + Oxygen + Reduced FMN <=> Acetaldehyde + Nitrite + FMN + H2O (R00025, EC 1.13.12.16). Catalysed by nitronate monooxygenase: LEPBI_I3296.

Other genes on the map:
  LEPBI_I2771: Putative nitrite extrusion protein 1 NarK,MFS superfamily [K02575]
